One subsystem of AGORA2 Selenomonas sp F0473, a genome-scale metabolic model of Selenomonas sp F0473, version 2.01: 4 reactions and 4 genes.

- Adenine + 5-Phospho-alpha-D-ribose 1-diphosphate -> AMP + Diphosphate in the cytosol. Adenine Phosphoribosyltransferase (EC 2.4.2.7, 2.4.2.8), encoded by HMPREF9161_RS03105.
- Guanine + 5-Phospho-alpha-D-ribose 1-diphosphate -> GMP + Diphosphate in the cytosol. Guanine Phosphoribosyltransferase (EC 2.4.2.22, 2.4.2.7, 2.4.2.8), encoded by HMPREF9161_RS02865.
- Hypoxanthine + 5-Phospho-alpha-D-ribose 1-diphosphate -> IMP + Diphosphate in the cytosol. Hypoxanthine Phosphoribosyltransferase (Hypoxanthine) (EC 2.4.2.8), encoded by HMPREF9161_RS02865.
- 5-Phospho-alpha-D-ribose 1-diphosphate + uracil -> Diphosphate + UMP in the cytosol. uracil phosphoribosyltransferase (EC 2.4.2.9), encoded by (HMPREF9161_RS02365 or HMPREF9161_RS02420) and HMPREF9161_RS02420.

Genes: HMPREF9161_RS03105, HMPREF9161_RS02865, HMPREF9161_RS02365, HMPREF9161_RS02420

Subsystem: Nucleotide salvage pathway